Pathway: Glycine, serine and threonine metabolism - Mesomycoplasma lagogenitalium
KEGG pathway mlag00260
Organism: Mesomycoplasma lagogenitalium (Prokaryotes > Bacteria > Mycoplasmatota > Mesomycoplasma)
Derived from the reference map by orthology, which does not show that the pathway is active here.
Only part of this genome's gene assignments is listed here.
Class: Metabolism > Amino acid metabolism

Reactions
Glycine <=> L-Serine. 5,10-Methylenetetrahydrofolate + Glycine + H2O <=> Tetrahydrofolate + L-Serine (R00945, EC 2.1.2.1). Catalysed by glycine hydroxymethyltransferase: glyA (QEG99_01945).
Dihydrolipoylprotein => Lipoylprotein. Dihydrolipoylprotein + NAD+ <=> Lipoylprotein + NADH + H+ (R03815, EC 1.8.1.4). Catalysed by dihydrolipoyl dehydrogenase: lpdA (QEG99_00980).
2-Phospho-D-glycerate <=> 3-Phospho-D-glycerate (R01518, EC 5.4.2.12). Catalysed by 2,3-bisphosphoglycerate-independent phosphoglycerate mutase: gpmI (QEG99_00215).
